2591848.3 (emmamglass/ProbioticsAndWomensHealth): Pyruvate metabolism
Organism: Tsukamurella sputi
15 reactions and 39 genes.
The model file names no subsystems; reactions are grouped by the subsystem or pathway that their identifiers have in BiGG, VMH, KEGG or MetaCyc, so a group may be only a fragment of its pathway.
Identifiers like psee:FRP1_03925 are KEGG genes, often of other species, which seem to stand in for this genome's matching genes.

reaction | equation | compartment | EC | gene rule | PMID
(R)-S-Lactoylglutathione methylglyoxal-lyase (isomerizing) | (R)-S-Lactoylglutathione <-> GSH + 2-Oxopropanal | cytosol | 4.4.1.5 | psee:FRP1_03925 or bstg:WT74_25870 or btk:BT9727_2965 or vpi:BW732_00610 or scz:ABE83_14700 or bme:BMEI0164 or labt:FIU93_17010 or rhu:A3Q40_00351 or esi:Exig_2163 or cva:CVAR_0354 or pchi:PC41400_13545 or obt:OPIT5_04420 or bme:BMEII0415 | -
Glyoxalase Ii | H2O + (R)-S-Lactoylglutathione <-> D-Lactate + GSH + H+ | cytosol | 3.1.2.6 | srn:A4G23_00261 or otr:OTERR_12060 or adg:Adeg_0381 or labt:FIU93_13585 or tsm:ASU32_10575 or vpa:VP2295 | -
D-Lactaldehyde Dehydrogenase | D-Lactaldehyde + NAD <-> NADH + H+ + 2-Oxopropanal | cytosol | 1.1.1.21, 1.1.1.78, 1.1.1.79 | plap:EAO79_03370 or are:AL755_14445 | -
(R)-Lactate Hydro-Lyase | H2O + 2-Oxopropanal -> H+ + D-Lactate | cytosol | 4.2.1.130 | amyc:CU254_23335 | -
L-Lactate Dehydrogenase (Ferricytochrome) | L-Lactate + 2 Cytochrome c3+ <-> Pyruvate + 2 H+ + 2 Cytochrome c2+ | cytosol | 1.1.2.3 | spiu:SPICUR_03650 or tsm:ASU32_04095 | -
'malic' enzyme | NAD + L-Malate <-> NADH + CO2 + Pyruvate | cytosol | 1.1.1.38, 1.1.1.39 | cyi:CBM981_0512 or bsol:FSW04_19880 | -
NTP:pyruvate O2-phosphotransferase | NTP + Pyruvate <-> NDP + Phosphoenolpyruvate + H+ | cytosol | 2.7.1.40 | tsm:ASU32_13745 | -
Phosphoenolpyruvate Carboxylase | H2O + CO2 + Phosphoenolpyruvate <-> Phosphate + Oxaloacetate + H+ | cytosol | 4.1.1.31 | tsm:ASU32_13990 | -
(S)-Malate:(acceptor) oxidoreductase | FAD + L-Malate <-> Oxaloacetate + FADH2 | cytosol | 1.1.5.4 | tsm:ASU32_09200 or acad:UA74_05540 or tsm:ASU32_07190 | -
(S)-Lactate:oxygen 2-oxidoreductase(decarboxylating) | O2 + L-Lactate -> H2O + CO2 + Acetate | cytosol | 1.13.12.4 | tsm:ASU32_12395 | -
ATP:acetate adenylyltransferase | ATP + Acetate -> Acetyl adenylate + PPi | cytosol | 6.2.1.1 | tsm:ASU32_06310 or mhd:Marky_1817 or tsm:ASU32_22185 or thc:TCCBUS3UF1_8380 | -
Acetyl Adenylate:Coa Acetyltransferase | CoA + Acetyl adenylate <-> AMP + Acetyl-CoA + H+ | cytosol | 6.2.1.1 | tsm:ASU32_06310 or mhd:Marky_1817 or tsm:ASU32_22185 or thc:TCCBUS3UF1_8380 | -
Malate Synthase | H2O + Acetyl-CoA + Glyoxalate -> CoA + H+ + L-Malate | cytosol | 2.3.3.9, 4.1.3.2 | tsm:ASU32_12635 | -
Acetyl-CoA:propanoate CoA-transferase | Acetyl-CoA + Propionate <-> Acetate + Propionyl-CoA | cytosol | 2.8.3.1 | tsm:ASU32_17330 | -
Acylphosphatase | H2O + Acetylphosphate -> Phosphate + Acetate + H+ | cytosol | 3.6.1.7 | tsm:ASU32_08530 | -

Genes: psee:FRP1_03925, bstg:WT74_25870, btk:BT9727_2965, vpi:BW732_00610, scz:ABE83_14700, bme:BMEI0164, labt:FIU93_17010, rhu:A3Q40_00351, esi:Exig_2163, cva:CVAR_0354, pchi:PC41400_13545, obt:OPIT5_04420, bme:BMEII0415, srn:A4G23_00261, otr:OTERR_12060, adg:Adeg_0381, labt:FIU93_13585, tsm:ASU32_10575, vpa:VP2295, plap:EAO79_03370, are:AL755_14445, tsm:ASU32_06310, mhd:Marky_1817, tsm:ASU32_22185, thc:TCCBUS3UF1_8380, spiu:SPICUR_03650, tsm:ASU32_04095, cyi:CBM981_0512, bsol:FSW04_19880, tsm:ASU32_09200, acad:UA74_05540, tsm:ASU32_07190, tsm:ASU32_13990, tsm:ASU32_13745, tsm:ASU32_12395, amyc:CU254_23335, tsm:ASU32_12635, tsm:ASU32_17330, tsm:ASU32_08530